Chorismate biosynthesis in Candidatus Vecturithrix granuli

Class: Metabolic intermediate biosynthesis. Proteins placed by automatic annotation (unreviewed entries).

Sub-pathway: chorismate from D-erythrose 4-phosphate and phosphoenolpyruvate
Step 2 of 7: 3-dehydroquinate synthase (EC 4.2.3.4). Genes: aroB (U27_01134, A0A081C9I0)
  7-phospho-2-dehydro-3-deoxy-D-arabino-heptonate = 3-dehydroquinate + phosphate [RHEA:21968]
Step 3 of 7: 3-dehydroquinate dehydratase (EC 4.2.1.10). Genes: aroQ (U27_03337, A0A081BVM0)
  3-dehydroquinate = 3-dehydroshikimate + H2O [RHEA:21096]
Step 4 of 7: shikimate dehydrogenase (NADP(+)) (EC 1.1.1.25). Genes: aroE (U27_03516, A0A081BW49), aroE (U27_01131, A0A081C9H7)
  shikimate + NADP(+) = 3-dehydroshikimate + NADPH + H(+) [RHEA:17737]
Step 5 of 7: shikimate kinase (EC 2.7.1.71). Genes: aroK (U27_04854, A0A081BZX7), aroK (U27_01127, A0A081C9H3)
  shikimate + ATP = 3-phosphoshikimate + ADP + H(+) [RHEA:13121]
Step 6 of 7: 3-phosphoshikimate 1-carboxyvinyltransferase (EC 2.5.1.19). Genes: aroA (U27_03439, A0A081BVX2)
  3-phosphoshikimate + phosphoenolpyruvate = 5-O-(1-carboxyvinyl)-3-phosphoshikimate + phosphate [RHEA:21256]
Step 7 of 7: chorismate synthase (EC 4.2.3.5). Genes: aroC (U27_03441, A0A081BVX4)
  5-O-(1-carboxyvinyl)-3-phosphoshikimate = chorismate + phosphate [RHEA:21020]
